One subsystem of EMBL GEMs Mycobacterium sinense E1572, a genome-scale metabolic model of Mycobacterium sinense E1572: 3 reactions and 5 genes.
The model file names no subsystems; reactions are grouped by the subsystem or pathway that their identifiers have in BiGG, VMH, KEGG or MetaCyc, so a group may be only a fragment of its pathway.

1. Isobutyryl-CoA mutase, EC 5.4.99.13
   Butanoyl-CoA ⇌ Isobutyryl-CoA  (cytosol)
   Genes: WP_064924280.1 and WP_064924281.1

2. Inositol 2-dehydrogenase, EC 1.1.1.18
   Myo-Inositol + NAD+ → H+ + NADH + 2-Inosose  (cytosol)
   Genes: WP_064920071.1

3. 3-oxoacid CoA-transferase (Succinyl-CoA: acetoacetate), EC 2.8.3.5
   Acetoacetate + Succinyl-CoA → Acetoacetyl-CoA + Succinate  (cytosol)
   Genes: WP_064922136.1 and WP_064922137.1

Genes: WP_064924280.1, WP_064924281.1, WP_064920071.1, WP_064922136.1, WP_064922137.1

Subsystem: Central Metabolism